Organism: Candidatus Tenderia electrophaga, genome GCA_001447805.1 (Gammaproteobacteria); 9 of 12 orthologous groups of one pathway present.

- MetL1, Aspartate kinase (COG0527; EC 2.7.2.4): Tel_12885 (ALP53958.1, 406 aa)
  L-aspartate + ATP = 4-phospho-L-aspartate + ADP
- Asd, Aspartate-semialdehyde dehydrogenase (COG0136; EC 1.2.1.11): Tel_05070 (ALP52567.1, 370 aa), Tel_05075 (ALP52568.1, 336 aa)
  L-aspartate 4-semialdehyde + phosphate + NADP(+) = 4-phospho-L-aspartate + NADPH + H(+)
- DapA, 4-hydroxy-tetrahydrodipicolinate synthase (COG0329; EC 4.3.3.7): Tel_04195 (ALP52405.1, 291 aa)
  L-aspartate 4-semialdehyde + pyruvate = (2S,4S)-4-hydroxy-2,3,4,5-tetrahydrodipicolinate + H2O + H(+)
- DapB, 4-hydroxy-tetrahydrodipicolinate reductase (COG0289; EC 1.17.1.8): Tel_06200 (ALP52778.1, 268 aa)
  (1) (S)-2,3,4,5-tetrahydrodipicolinate + NAD(+) + H2O = (2S,4S)-4-hydroxy-2,3,4,5-tetrahydrodipicolinate + NADH + H(+). (2) (S)-2,3,4,5-tetrahydrodipicolinate + NADP(+) + H2O = (2S,4S)-4-hydroxy-2,3,4,5-tetrahydrodipicolinate + NADPH + H(+)
- DapD, Tetrahydrodipicolinate N-succinyltransferase (COG2171; EC 2.3.1.117): Tel_07100 (ALP52937.1, 273 aa)
  (S)-2,3,4,5-tetrahydrodipicolinate + succinyl-CoA + H2O = (S)-2-succinylamino-6-oxoheptanedioate + CoA
- DapF, Diaminopimelate epimerase (COG0253; EC 5.1.1.7): Tel_02210 (ALP52047.1, 277 aa)
  (2S,6S)-2,6-diaminopimelate = meso-2,6-diaminopimelate
- LysA, Diaminopimelate decarboxylase (COG0019; EC 4.1.1.20): Tel_02395 (ALP52081.1, 417 aa)
  meso-2,6-diaminopimelate + H(+) = L-lysine + CO2
- LysX, LysW-2-aminoadipate ligase (COG0189; EC 6.3.2.43): Tel_01435 (ALP51904.1, 316 aa), Tel_07260 (ALP52969.1, 301 aa), Tel_09815 (ALP53421.1, 488 aa)
  [amino-group carrier protein]-C-terminal-L-glutamate + L-2-aminoadipate + ATP = [amino-group carrier protein]-C-terminal-N-(1,4-dicarboxybutan-1-yl)-L-glutamine + ADP + phosphate + H(+)
- Saccharopine reductase, EC 1.5.1.10 (COG1748): Tel_14470 (ALP54248.1, 363 aa)
Not found in this genome: AbgB (COG1473), ARO8 (COG1167), Lys2b (COG3320)

Pathway or system: Lysine biosynthesis.
